Pathway: Phototransduction - fly - Theropithecus gelada (gelada)
KEGG pathway tge04745
Organism: Theropithecus gelada (gelada) (Eukaryotes > Animals > Mammals > Primates)
The steps and any description are KEGG's general ones. This genome's genes are matched to them by orthology.
Class: Organismal Systems > Sensory system

## Interactions and regulation (reference wiring, genes placed by orthology)
  Key: -> activation, -| inhibition, => induced expression, =| repressed expression, --- binding, -+- dissociation, ..> indirect effect, -/- lost interaction, ... state change.
  CALML6 group (CALML6, CALM3, CALML4, CALM1, CALML3, CALML5, CALM2, 112631384 [CALM]) --- MYO3A/MYO3B
  MYO3A/MYO3B --- ACTG1 group (ACTG1, ACTB, 112611351 [ACTB_G1], 112617717 [ACTB_G1], 112629346 [ACTB_G1], 112630227 [ACTB_G1])
  GNAQ/GNG13 -> PLCB3 group (PLCB3, PLCB2, PLCB1, PLCB4)
  PLCB3 group -> Diacylglycerol; D-myo-Inositol 1,4,5-trisphosphate
  Diacylglycerol -> PRKCA
  PRKCA -> TRPC4 (phosphorylation)
  D-myo-Inositol 1,4,5-trisphosphate -> ITPR1
  Arachidonate -> TRPC4
  Calcium cation -> PRKCA
  Calcium cation --- CALML6 group
  Calcium cation ..> TRPC4

## Genes
  GRK2 (112606411): beta-adrenergic receptor kinase 1 isoform X1 [K00910; EC 2.7.11.15]
  GRK3 (112633452): beta-adrenergic receptor kinase 2 [K00910; EC 2.7.11.15]
  CALML6 (112609174): calmodulin-like protein 6 isoform X1 [K02183]
  CALM3 (112612423): calmodulin-3 isoform X1 [K02183]
  CALML4 (112627411): LOW QUALITY PROTEIN: calmodulin-like protein 4 [K02183]
  CALM1 (112628492): calmodulin-1 isoform X1 [K02183]
  112631384: calmodulin [K02183]
  CALML3 (112631589): calmodulin-like protein 3 [K02183]
  CALML5 (112631867): calmodulin-like protein 5 [K02183]
  CALM2 (112636897): calmodulin-2 isoform X1 [K02183]
  PRKCA (112609643): protein kinase C alpha type [K02677; EC 2.7.11.13]
  CAMK2B (112621751): calcium/calmodulin-dependent protein kinase type II subunit beta isoform X1 [K04515; EC 2.7.11.17]
  CAMK2D (112624412): calcium/calmodulin-dependent protein kinase type II subunit delta isoform X1 [K04515; EC 2.7.11.17]
  CAMK2A (112625819): calcium/calmodulin-dependent protein kinase type II subunit alpha isoform X1 [K04515; EC 2.7.11.17]
  CAMK2G (112631191): calcium/calmodulin-dependent protein kinase type II subunit gamma isoform X1 [K04515; EC 2.7.11.17]
  GNG13 (112614614): guanine nucleotide-binding protein G(I)/G(S)/G(O) subunit gamma-13 [K04547]
  GNAQ (112607858): guanine nucleotide-binding protein G(q) subunit alpha [K04634]
  ITPR1 (112618470): inositol 1,4,5-trisphosphate receptor type 1 [K04958]
  TRPC4 (112610795): transient receptor potential cation channel subfamily C member 4 [K04967]
  ACTG1 (112609651): actin, cytoplasmic 2 isoform X1 [K05692]
  112611351: actin, cytoplasmic 1 isoform X1 [K05692]
  112617717: actin, cytoplasmic 2-like [K05692]
  112629346: actin, cytoskeletal 4-like [K05692]
  112630227: LOW QUALITY PROTEIN: actin, alpha skeletal muscle-like [K05692]
  ACTB (112634325): actin, cytoplasmic 1 isoform X1 [K05692]
  PLCB3 (112607332): 1-phosphatidylinositol 4,5-bisphosphate phosphodiesterase beta-3 isoform X1 [K05858; EC 3.1.4.11]
  PLCB2 (112627584): 1-phosphatidylinositol 4,5-bisphosphate phosphodiesterase beta-2 isoform X1 [K05858; EC 3.1.4.11]
  PLCB1 (112633067): 1-phosphatidylinositol 4,5-bisphosphate phosphodiesterase beta-1 isoform X1 [K05858; EC 3.1.4.11]
  PLCB4 (112633206): 1-phosphatidylinositol 4,5-bisphosphate phosphodiesterase beta-4 isoform X1 [K05858; EC 3.1.4.11]
  MYO3A (112631572): myosin-IIIa [K08834; EC 2.7.11.1]
  MYO3B (112636582): myosin-IIIb [K08834; EC 2.7.11.1]
  DAGLA (112607345): sn1-specific diacylglycerol lipase alpha [K13806; EC 3.1.1.116]
  DAGLB (112620188): sn1-specific diacylglycerol lipase beta isoform X1 [K13806; EC 3.1.1.116]
  PPEF1 (112615738): serine/threonine-protein phosphatase with EF-hands 1 isoform X1 [K13807; EC 3.1.3.16]
  PPEF2 (112625057): serine/threonine-protein phosphatase with EF-hands 2 [K13807; EC 3.1.3.16]
